DNA replication in Handroanthus impetiginosus

Class: Genetic information processing. Proteins placed by automatic annotation (unreviewed entries).

Member: ribonucleoside-diphosphate reductase (EC 1.17.4.1). Genes: CDL12_00384 (A0A2G9IB02)
  a 2'-deoxyribonucleoside 5'-diphosphate + [thioredoxin]-disulfide + H2O = a ribonucleoside 5'-diphosphate + [thioredoxin]-dithiol [RHEA:23252]
